Sulfur relay system - Aeromicrobium sp. A1-2
KEGG pathway aeb04122
Organism: Aeromicrobium sp. A1-2 (Prokaryotes > Bacteria > Actinomycetota > Aeromicrobium)
Derived from the reference map by orthology, which does not show that the pathway is active here.
Class: Genetic Information Processing > Folding, sorting and degradation

[Interactions and regulation (reference wiring, genes placed by orthology)]
  C6I20_10075 [iscS]/C6I20_10085 [iscS] activates C6I20_13335 [TST]/C6I20_13845 [TST].
  C6I20_10855 [moaD]/C6I20_12785 [moaD]/C6I20_13355 [moaD] binds C6I20_02640 [moeZR].
  C6I20_10855 [moaD]/C6I20_12785 [moaD]/C6I20_13355 [moaD] activates C6I20_02700 [MOCS2B].
  C6I20_10075 [iscS]/C6I20_10085 [iscS] activates C6I20_02640 [moeZR].

[Genes]
  C6I20_10075: cysteine desulfurase NifS [K04487; EC 2.8.1.7]
  C6I20_10085: cysteine desulfurase [K04487; EC 2.8.1.7]
  C6I20_13335: sulfurtransferase [K01011; EC 2.8.1.1, 2.8.1.2]
  C6I20_13845: sulfurtransferase [K01011; EC 2.8.1.1, 2.8.1.2]
  C6I20_10070: tRNA 2-thiouridine(34) synthase MnmA [K00566; EC 2.8.1.13]
  C6I20_02700: molybdopterin synthase [K03635; EC 2.8.1.12]
  C6I20_06560: GTP 3',8-cyclase MoaA [K03639; EC 4.1.99.22]
  C6I20_10855: molybdopterin synthase sulfur carrier subunit [K03636]
  C6I20_12785: molybdopterin synthase sulfur carrier subunit [K03636]
  C6I20_13355: molybdopterin synthase sulfur carrier subunit [K03636]
  C6I20_02640: adenylyltransferase/sulfurtransferase MoeZ [K21147; EC 2.7.7.80, 2.7.7.-, 2.8.1.11, 2.8.1.-]
  moaC (C6I20_12410): cyclic pyranopterin monophosphate synthase MoaC [K03637; EC 4.6.1.17]
  cysM (C6I20_10850): cysteine synthase [K21148; EC 2.5.1.113]
  C6I20_10860: peptidase [K21140; EC 3.13.1.6]
